Flagellar assembly - Streptomyces fodineus
KEGG pathway spun02040
Organism: Streptomyces fodineus (Prokaryotes > Bacteria > Actinomycetota > Streptomyces)
The steps and any description are KEGG's general ones. This genome's genes are matched to them by orthology.
Class: Cellular Processes > Cell motility

[Genes]
* BFF78_08405: RNA polymerase subunit sigma-70 [K03086]
* BFF78_12030: RNA polymerase sigma factor [K03086]
* BFF78_28700: RNA polymerase subunit sigma-70 [K03086]
* BFF78_12970: RNA polymerase sigma factor WhiG [K02405]
